MapMan bin: Protein modification > cysteine disulfide formation > endoplasmic reticulum > protein disulfide isomerase (PDI-A)
Species: Durio zibethinus
Database: MapMan bin assignment (PLAZA 5.0)
Identifier: 18.12.1.5
Parent bin: Protein modification > cysteine disulfide formation > endoplasmic reticulum

Genes assigned to this bin (4):
- Duzib133G0744
- Duzib211G0560
- Duzib138G0226
- Duzib168G0016
